Organism: Mycobacterium hiberniae. Proteins placed by automatic annotation (unreviewed entries).

Member: dTDP-4-dehydrorhamnose 3,5-epimerase (EC 5.1.3.13). Genes: rmlC (MHIB_26970, A0A7I7X345)
  dTDP-4-dehydro-6-deoxy-alpha-D-glucose = dTDP-4-dehydro-beta-L-rhamnose [RHEA:16969]
Other members. Genes: rmlD (MHIB_24600, A0A7I7X3G5)

Pathway: dTDP-L-rhamnose biosynthesis (carbohydrate biosynthesis) in Mycobacterium hiberniae.
